S-adenosyl-L-methionine biosynthesis in Parazoarcus communis

Class: Amino-acid biosynthesis. Proteins placed by automatic annotation (unreviewed entries).

Sub-pathway: S-adenosyl-L-methionine from L-methionine
Step 1 of 1: methionine adenosyltransferase (EC 2.5.1.6). Genes: metK (CEW83_19735, A0A2U8GUT9)
  L-methionine + ATP + H2O = S-adenosyl-L-methionine + phosphate + diphosphate [RHEA:21080]
